# Fatty acid degradation - Flavobacterium sangjuense
KEGG pathway fsn00071
Organism: Flavobacterium sangjuense (Prokaryotes > Bacteria > Bacteroidota > Flavobacterium)
The steps and any description are KEGG's general ones. This genome's genes are matched to them by orthology.
Class: Metabolism > Lipid metabolism

[Reactions]
(S)-3-Hydroxyhexadecanoyl-CoA <=> 3-Oxopalmitoyl-CoA. (S)-3-Hydroxyhexadecanoyl-CoA + NAD+ <=> 3-Oxopalmitoyl-CoA + NADH + H+ (R04737, EC 1.1.1.35). Catalysed by 3-hydroxyacyl-CoA dehydrogenase: fadN (GS03_02050).
3-Oxopalmitoyl-CoA <=> Tetradecanoyl-CoA + Acetyl-CoA. Tetradecanoyl-CoA + Acetyl-CoA <=> CoA + 3-Oxopalmitoyl-CoA (R03991, EC 2.3.1.16). Catalysed by acetyl-CoA acyltransferase: fadA (GS03_02051).
(S)-3-Hydroxytetradecanoyl-CoA <=> 3-Oxotetradecanoyl-CoA. (S)-3-Hydroxytetradecanoyl-CoA + NAD+ <=> 3-Oxotetradecanoyl-CoA + NADH (R04739, EC 1.1.1.35). Catalysed by 3-hydroxyacyl-CoA dehydrogenase: fadN.
3-Oxotetradecanoyl-CoA <=> Lauroyl-CoA + Acetyl-CoA. Lauroyl-CoA + Acetyl-CoA <=> CoA + 3-Oxotetradecanoyl-CoA (R03858, EC 2.3.1.16). Catalysed by acetyl-CoA acyltransferase: fadA.
(S)-3-Hydroxydodecanoyl-CoA <=> 3-Oxododecanoyl-CoA. (S)-3-Hydroxydodecanoyl-CoA + NAD+ <=> 3-Oxododecanoyl-CoA + NADH + H+ (R04741, EC 1.1.1.35). Catalysed by 3-hydroxyacyl-CoA dehydrogenase: fadN.
3-Oxododecanoyl-CoA <=> Decanoyl-CoA + Acetyl-CoA. Decanoyl-CoA + Acetyl-CoA <=> CoA + 3-Oxododecanoyl-CoA (R04742, EC 2.3.1.16). Catalysed by acetyl-CoA acyltransferase: fadA.
(S)-Hydroxydecanoyl-CoA <=> 3-Oxodecanoyl-CoA. (S)-Hydroxydecanoyl-CoA + NAD+ <=> 3-Oxodecanoyl-CoA + NADH + H+ (R04743, EC 1.1.1.35). Catalysed by 3-hydroxyacyl-CoA dehydrogenase: fadN.
3-Oxodecanoyl-CoA <=> Octanoyl-CoA + Acetyl-CoA. Octanoyl-CoA + Acetyl-CoA <=> CoA + 3-Oxodecanoyl-CoA (R03778, EC 2.3.1.16). Catalysed by acetyl-CoA acyltransferase: fadA.
(S)-3-Hydroxyoctanoyl-CoA <=> 3-Oxooctanoyl-CoA. (S)-3-Hydroxyoctanoyl-CoA + NAD+ <=> 3-Oxooctanoyl-CoA + NADH + H+ (R04745, EC 1.1.1.35). Catalysed by 3-hydroxyacyl-CoA dehydrogenase: fadN.
3-Oxooctanoyl-CoA <=> Hexanoyl-CoA + Acetyl-CoA. Hexanoyl-CoA + Acetyl-CoA <=> CoA + 3-Oxooctanoyl-CoA (R04747, EC 2.3.1.16). Catalysed by acetyl-CoA acyltransferase: fadA.
(S)-Hydroxyhexanoyl-CoA <=> 3-Oxohexanoyl-CoA. (S)-Hydroxyhexanoyl-CoA + NAD+ <=> 3-Oxohexanoyl-CoA + NADH + H+ (R04748, EC 1.1.1.35). Catalysed by 3-hydroxyacyl-CoA dehydrogenase: fadN.
3-Oxohexanoyl-CoA <=> Butanoyl-CoA + Acetyl-CoA. Acetyl-CoA + Butanoyl-CoA <=> CoA + 3-Oxohexanoyl-CoA (R01177, EC 2.3.1.16, 2.3.1.9). Catalysed by acetyl-CoA C-acetyltransferase: phaA (GS03_01973); acetyl-CoA acyltransferase: fadA.
(S)-3-Hydroxybutanoyl-CoA <=> Acetoacetyl-CoA. (S)-3-Hydroxybutanoyl-CoA + NAD+ <=> Acetoacetyl-CoA + NADH + H+ (R01975, EC 1.1.1.35). Catalysed by 3-hydroxyacyl-CoA dehydrogenase: fadN.
Acetoacetyl-CoA <=> Acetyl-CoA. 2 Acetyl-CoA <=> CoA + Acetoacetyl-CoA (R00238, EC 2.3.1.16, 2.3.1.9). Catalysed by acetyl-CoA C-acetyltransferase: phaA; acetyl-CoA acyltransferase: fadA.
Hexadecanoic acid <=> Palmitoyl-CoA. ATP + Hexadecanoic acid + CoA <=> AMP + Palmitoyl-CoA + Diphosphate (R01280, EC 6.2.1.3). Catalysed by long-chain-fatty-acid---CoA ligase: GS03_02009.
Glutaryl-CoA => Crotonoyl-CoA. Glutaryl-CoA + FAD <=> FADH2 + Crotonoyl-CoA + CO2 (R02487, EC 1.3.8.6). Catalysed by glutaryl-CoA dehydrogenase: mmgC_2 (GS03_00910).
Aldehyde <=> Fatty acid. Aldehyde + NAD+ + H2O <=> Fatty acid + NADH + H+ (R00631, EC 1.2.1.3). Catalysed by aldehyde dehydrogenase (NAD+): aldA (GS03_00738), alkH (GS03_01599).

[Modules complete in this genome]
beta-Oxidation, acyl-CoA synthesis (M00086)
